# Novobiocin biosynthesis - Enterobacter sichuanensis
KEGG pathway esh00401
Organism: Enterobacter sichuanensis (Prokaryotes > Bacteria > Enterobacteria > Enterobacter)
Derived from the reference map by orthology, which does not show that the pathway is active here.
Class: Metabolism > Biosynthesis of other secondary metabolites

[Reactions]
* L-Tyrosine <=> 3-(4-Hydroxyphenyl)pyruvate. L-Tyrosine + 2-Oxoglutarate <=> 3-(4-Hydroxyphenyl)pyruvate + L-Glutamate (R00734, EC 2.6.1.1, 2.6.1.57, 2.6.1.9). Catalysed by aspartate aminotransferase: C1N69_07595; histidinol-phosphate aminotransferase: C1N69_14840; aromatic-amino-acid transaminase: C1N69_01550.
* Prephenate => 3-(4-Hydroxyphenyl)pyruvate. Prephenate + NAD+ <=> 3-(4-Hydroxyphenyl)pyruvate + CO2 + NADH + H+ (R01728, EC 1.3.1.12). Catalysed by chorismate mutase / prephenate dehydrogenase: tyrA (C1N69_17220).

[Compounds on the reference map, across all species]
L-Tyrosine; L-Proline; Prephenate; 3-(4-Hydroxyphenyl)pyruvate; Coumermycin A1; Novobiocin; Clorobiocin; 3-Dimethylallyl-4-hydroxyphenylpyruvate; 3-Dimethylallyl-4-hydroxymandelic acid; 3-Dimethylallyl-4-hydroxybenzoate; 3-Dimethylallyl-4-hydroxybenzaldehyde; 3-Dimethylallyl-beta-hydroxy-L-tyrosyl-[pcp]; L-Tyrosyl-[pcp]; beta-Hydroxy-L-tyrosyl-[pcp]; beta-Keto-L-tyrosyl-[pcp]; 2-Hydroxy-beta-keto-L-tyrosyl-[pcp]; 3-Amino-4,7-dihydroxycoumarin; 3-Amino-4,7-dihydroxy-8-chlorocoumarin; L-Prolyl-[pcp]; Chlorobiocic acid; Novclobiocin 105; Novclobiocin 104; Novobiocic acid; Demethyldecarbamoylnovobiocin; Decarbamoylnovobiocin; 3-Methylpyrrole-2,4-dicarboxylic acid; Coumermic acid; Coumermycin D; dTDP-5-dimethyl-L-lyxose; Pyrrole-2-carbonyl-[pcp]; 8-Demethylnovobiocic acid; 5-[[(4,7-Dihydroxy-2-oxo-2H-1-benzopyran-3-yl)amino]carbonyl]-4-methyl-1H-pyrrole-3-carboxylate

[Drugs]
* Coumermycin (USAN)

[Related pathways]
* Arginine and proline metabolism; Phenylalanine, tyrosine and tryptophan biosynthesis; Polyketide sugar unit biosynthesis
